EMBL GEMs Flavobacterium caeni CGMCC 1 7031, a genome-scale metabolic model of Flavobacterium caeni CGMCC 1 7031: subsystems with one or two reactions
The model file names no subsystems; reactions are grouped by the subsystem or pathway that their identifiers have in BiGG, VMH, KEGG or MetaCyc, so a group may be only a fragment of its pathway.

Ubiquinone and other terpenoid-quinone biosynthesis
1. 2 succinyl 6 hydroxy 2 4 cyclohexadiene 1 carboxylate synthase (2S6HCCi), EC 2.2.1.9, 2.5.1.64, 4.1.1.71
   2-Oxoglutarate + H+ + Isochorismate → 2-Succinyl-6-hydroxy-2,4-cyclohexadiene-1-carboxylate + CO2 + Pyruvate  (cytosol)
   Genes: WP_091140664.1

Benzoate degradation
1. 3-oxoadipyl-CoA thiolase (3OXCOAT), EC 2.3.1.174
   CoA + 3-Oxoadipyl-CoA → Acetyl-CoA + Succinyl-CoA  (cytosol)
   Genes: WP_091144552.1

Urea cycle and metabolism of amino groups
1. 4-Aminobutyraldehyde:NAD+ oxidoreductase (4ABUTD), EC 1.2.1.3
   4-Aminobutanal + H2O + NADP+ → 4-Aminobutanoate + 2 H+ + NADPH  (cytosol)
   Genes: WP_091140061.1

Aminosugars metabolism
1. Phosphoacetylglucosamine mutase (ACGAMPM), EC 5.4.2.3
   N-Acetyl-D-glucosamine 6-phosphate ⇌ N-Acetyl-D-glucosamine 1-phosphate  (cytosol)

Fatty Acid Degradation
1. Acyl-CoA dehydrogenase (butanoyl-CoA) (ACOAD1), EC 1.3.99.2
   Crotonoyl-CoA + H+ + NADH → Butanoyl-CoA + NAD+  (cytosol)
   Genes: WP_091140771.1 or WP_091141361.1 or WP_091144439.1
2. Acyl-CoA dehydrogenase (hexanoyl-CoA) (ACOAD2), EC 1.3.1.44
   H+ + Trans-Hex-2-enoyl-CoA + NADH → Hexanoyl-CoA (n-C6:0CoA) + NAD+  (cytosol)
   Genes: WP_091141361.1 or WP_091144439.1

Nucleotides
1. Adenylate kinase (d form) (ADKd)
   DAMP + DATP ⇌ 2 DADP  (cytosol)
   Genes: WP_091141387.1

IMP Biosynthesis
1. Phosphoribosylaminoimidazole carboxylase (AIRCr), EC 4.1.1.21
   5-amino-1-(5-phospho-D-ribosyl)imidazole + CO2 ⇌ 5-amino-1-(5-phospho-D-ribosyl)imidazole-4-carboxylate + H+  (cytosol)
   Genes: WP_091141380.1 and WP_091141381.1

TCA cycle
1. Pyruvate dehydrogenase (dihydrolipoamide dehydrogenase) reversible (PDHcr), EC 1.8.1.4
   NAD+ + Dihydrolipoamide → H+ + NADH + Lipoamide  (cytosol)
   Genes: WP_091140368.1 or WP_091140735.1
2. Oxoglutarate dehydrogenase (lipoamide) (AKGDa), EC 1.2.4.2
   2-Oxoglutarate + H+ + Lipoamide ⇌ CO2 + S Succinyldihydrolipoamide  (cytosol)
   Genes: WP_091141266.1

Glycerolipid metabolism
1. Alcohol dehydrogenase  glycerol  NADP (ALCD19y), EC 1.1.1.72
   D-Glyceraldehyde + H+ + NADPH → Glycerol + NADP+  (cytosol)
   Genes: WP_091141163.1
2. D-Glyceraldehyde dehydrogenase (GLYALDDr), EC 1.2.1.3
   D-Glyceraldehyde + H2O + NAD+ → (R)-Glycerate + 2 H+ + NADH  (cytosol)
   Genes: WP_091140061.1 or WP_091140844.1

Redox Metabolism
1. Peroxidase (multiple substrates) (PRDX), EC 1.11.1.7
   Hydrogen peroxide + Methanol → Formaldehyde + 2 H2O  (cytosol)
   Genes: WP_091141087.1
2. Aldehyde dehydrogenase  formaldehyde  NAD (ALDD1), EC 1.2.1.46
   Formaldehyde + H2O + NAD+ → Formate + 2 H+ + NADH  (cytosol)
   Genes: WP_091140630.1

Tryptophan metabolism
1. Aldehyde dehydrogenase (indole-3-acetaldehyde, NAD) (ALDD20x), EC 1.2.1.3
   H2O + NAD+ + Indole 3 acetaldehyde → 2 H+ + NADH + Indole 3 acetate  (cytosol)
   Genes: WP_091140844.1

Sulfur metabolism
1. Aminoacetaldehyde oxidation (ALDD31)
   Aminoacetaldehyde + H2O + NAD+ → Glycine + 2 H+ + NADH  (cytosol)
   Genes: WP_091140061.1

Starch metabolism
1. Amylose hydrolysis by alpha-1,4-amylase (AMYLe)
   199 H2O + Amylose (n=300 repeat units, alpha-1,4-glc) → 100 D-Glucose + 100 Maltose  (extracellular space)
   Genes: WP_091141805.1

Cellulose Metabolism
1. Cellobiose phosphorylase (CEPA), EC 2.4.1.20
   Phosphate + Cellobiose ⇌ D-Glucose 1-phosphate + D-Glucose  (cytosol)

cyanophycin metabolism
1. Cyanophycinase (CYPHYC)
   2 H2O + Cyanophycin (multi-Larginyl-poli [L--aspartic acid]) polimer (n+2) → L-Arginine + L-Aspartate + Cyanophycin (multi-Larginyl-poli [L--aspartic acid]) polimer (n)  (cytosol)
   Genes: WP_091142853.1
2. Cyanophycin sinthetase (CYPHYS)
   L-Arginine + L-Aspartate + 2 ATP + Cyanophycin (multi-Larginyl-poli [L--aspartic acid]) polimer (n) → 2 ADP + 2 H+ + 2 Phosphate + Cyanophycin (multi-Larginyl-poli [L--aspartic acid]) polimer (n+2)  (cytosol)
   Genes: WP_091142850.1

Membrane bioenergetics
1. Menauinol oxidase  72 protons (CYTB_B3)
   4 H+ [cytosol] + 0.5 O2 [cytosol] + Menaquinol 7 [cytosol] → H2O [cytosol] + 4 H+ [extracellular space] + Menaquinone 7 [cytosol]
2. NADH dehydrogenase  Menaquinone 7  no proton (NADH4)
   H+ + NADH + Menaquinone 7 → NAD+ + Menaquinol 7  (cytosol)
   Genes: WP_091145728.1

Other Amino Acid Metabolism
1. D amino acid oxidase (DALAOX), EC 1.4.3.3
   D-Alanine + H2O + O2 → Hydrogen peroxide + Ammonium + Pyruvate  (cytosol)
   Genes: WP_091142973.1
2. G glutamyltransferase (GTMLT), EC 2.3.2.2
   L-Alanine + Reduced glutathione → Cys-Gly + 5 L Glutamyl L alanine  (cytosol)
   Genes: WP_091140728.1

UTP/CTP de novo Synthesis
1. DHORD3, EC 1.3.3.1
   (S)-Dihydroorotate + Menaquinone 6 ⇌ Orotate + Menaquinol 6  (cytosol)
   Genes: WP_091146496.1

Phenylacetyl-CoA pathway
1. 1,2-Dihydroxy-1,2-dihydrophenylacetyl-CoA Hydratase/Isomerase/Ketothiolase complex (DHPACCOAHIT)
   CoA + 2 H2O + 1,2-Dihydroxy-1,2-dihydrophenylacetyl-CoA → (3S)-3-Hydroxyadipyl-CoA + Acetyl-CoA + H+ + H2  (cytosol)
   Genes: WP_091144548.1 and WP_091144552.1 and WP_091144563.1

Polyprenyl Metabolism
1. Decaprenyl synthase (DPPS), EC 2.5.1.91
   Farnesyl diphosphate + 7 Isopentenyl diphosphate → 7 Diphosphate + All trans Decaprenyl diphosphate  (cytosol)
   Genes: WP_091143374.1
2. Undecaprenyl-diphosphate synthase (UDPDPS)
   Isopentenyl diphosphate + All trans Decaprenyl diphosphate → Diphosphate + Undecaprenyl diphosphate  (cytosol)
   Genes: WP_091143374.1

Energy Metabolism
1. Quinon:iron(III) oxidoreductase (FERIRDe)
   2 Fe3+ [extracellular space] + Ubiquinol [cytosol] → 2 Fe2+ [extracellular space] + 2 H+ [extracellular space] + Ubiquinone [cytosol]
2. Succinate dehydrogenase cytochrome b (SUCD3)
   FADH2 + Ubiquinone → FAD + Ubiquinol  (cytosol)
   Genes: WP_091140997.1

Central Metabolism
1. 3-oxoacid CoA-transferase (Succinyl-CoA: acetoacetate) (OCOAT1), EC 2.8.3.5
   Acetoacetate + Succinyl-CoA → Acetoacetyl-CoA + Succinate  (cytosol)
   Genes: WP_091141095.1 or WP_091141097.1 or (WP_091141095.1 and WP_091141097.1)
2. Fumarate reductase / succinate dehydrogenase (irreversible) (periplasmic, membrane potential dissipating) (FRD2rpp)
   Menaquinone 8 [cytosol] + Succinate [cytosol] + 2 H+ [periplasm] → Fumarate [cytosol] + 2 H+ [cytosol] + Menaquinol 8 [cytosol]
   Genes: WP_091141947.1 and WP_091141950.1 and WP_091141952.1

Glycine, serine and threonine metabolism
1. Glycine-cleavage complex (GCCa), EC 1.4.4.2
   Glycine + H+ + Lipoylprotein → CO2 + S Aminomethyldihydrolipoylprotein  (cytosol)

One carbon pool by folate
1. Glycine cleavage complex (GCCb), EC 2.1.2.10
   5,6,7,8-Tetrahydrofolate + S Aminomethyldihydrolipoylprotein → 5,10-Methylenetetrahydrofolate + Ammonium + Dihydrolipolprotein  (cytosol)
   Genes: WP_091145378.1 or (WP_091143479.1 and WP_091145378.1)

Membrane Metabolism
1. GGLUCT2
   5 L Glutamyl L alanine → L-Alanine + 5-Oxoproline  (cytosol)

Glucan Metabolism
1. Glucan hydrolysis by beta-1,4- and beta-1,3 glucosidase (GLS)
   3 H2O + Beta-1,3/1,4-glucan (Barley, n=4, Glc beta1->3,4 Glc) → 4 D-Glucose  (cytosol)
   Genes: WP_091141350.1
2. Glucan hydrolysis by beta-1,4- and beta-1,3 glucosidase (GLS2)
   5 H2O + Beta-1,3/1,4-glucan (Barley, n=6, Glc beta1->3,4 Glc) → 6 D-Glucose  (cytosol)
   Genes: WP_091141350.1

Glycogen Metabolism
1. Glycogen hydrolysis by samylases (GLYCOe)
   1124 H2O + Glycogen (n=1500 repeat units) (glc alpha 1,4/6 glc) → 750 D-Glucose + 375 Maltose  (extracellular space)
   Genes: WP_091141805.1

Calvin cycle/Pentose phosphate pathway
1. Glyoxalase I; Ni-dependent (GLYOX_1), EC 4.4.1.5
   (R)-S-Lactoylglutathione ⇌ Reduced glutathione + Methylglyoxal  (cytosol)

Glutathione metabolism
1. Glutathione peridoxase (GTHPi), EC 1.11.1.9
   2 Reduced glutathione + Hydrogen peroxide → Oxidized glutathione + 2 H2O  (cytosol)
   Genes: WP_091140661.1
2. 5-Oxoproline amidohydrolase (ATP-hydrolysing) (ir) (OPAH), EC 3.5.2.9
   ATP + 2 H2O + 5-Oxoproline → ADP + L-Glutamate + H+ + Phosphate  (cytosol)

Butanoate metabolism
1. HCO3 equilibration reaction (HCO3E), EC 4.2.1.1
   CO2 + H2O ⇌ H+ + Bicarbonate  (cytosol)
   Genes: WP_091140763.1 or WP_091140764.1 or WP_091140765.1 (can also be spontaneous)

Terpenoid backbone biosynthesis
1. Hydroxymethylglutaryl-CoA lyase (HMGL), EC 4.1.3.4
   Hydroxymethylglutaryl CoA → Acetoacetate + Acetyl-CoA  (cytosol)
   Genes: WP_091146500.1

Fatty acid synthesis
1. B-ketoacyl synthetase (n-C16:1) (KAS7)
   Acetyl-CoA + 19 H+ + 7 Malonyl-CoA + 13 NADPH → 7 CO2 + 8 CoA + 6 H2O + Hexadecenoate (n-C16:1) + 13 NADP+  (cytosol)
   Genes: WP_091141373.1 and WP_091141908.1

Fatty acid elongation
1. B-ketoacyl synthetase (palmitate, n-C16:0) (KAS8), EC 2.3.1.85
   Acetyl-CoA + 20 H+ + 7 Malonyl-CoA + 14 NADPH → 7 CO2 + 8 CoA + 6 H2O + Hexadecanoate (n-C16:0) + 14 NADP+  (cytosol)
   Genes: WP_091141373.1 and WP_091141908.1

Respiratory chain
1. LDH D1 (LDH_D1)
   D-Lactate + Menaquinone 6 → Pyruvate + Menaquinol 6  (cytosol)

Laminarine Metabolism
1. Laminarinase (extracellular) (LMNe)
   14 H2O + Laminarin (n=30 repeat units, beta -1,3 glc) → 15 Laminaribiose  (extracellular space)
   Genes: WP_091141350.1

Starch and sucrose metabolism
1. Alpha glucosidase (MALT), EC 3.2.1.20
   H2O + Maltose → 2 D-Glucose  (cytosol)
   Genes: WP_091140244.1 or WP_091141805.1
2. Maltose phosphorylase (MPL), EC 2.4.1.8
   Maltose + Phosphate → D-Glucose + Beta D Glucose 1 phosphate  (cytosol)
   Genes: WP_091141739.1

1 2 Propanediol Catabolism
1. Methylmalonate-semialdehyde dehydrogenase (propanol) (MMSAD2), EC 1.2.1.87
   CoA + NAD+ + Propanal ⇌ H+ + NADH + Propanoyl-CoA  (cytosol)

Other
1. Ammomnium proton dissociation (NH3c)
   H+ + Ammonia ⇌ Ammonium  (cytosol)
   Genes: none (spontaneous)

Biomass and maintenance functions
1. Nucleoside-triphosphatase (ATP) (NTP1), EC 3.6.4.9
   ATP + H2O → ADP + H+ + Phosphate  (cytosol)
   Genes: WP_091140826.1 or WP_091140853.1 or WP_091145687.1
2. ATP maintenance requirement (ATPM), EC 3.6.1.15, 3.6.1.3, 3.6.1.5
   ATP + H2O → ADP + H+ + Phosphate  (cytosol)
   Genes: none (spontaneous)

Nitrite metabolism
1. NTRARz
   Nitrate + Reduced thioredoxin → H2O + Nitrite + Oxidized thioredoxin  (cytosol)
   Genes: WP_091140346.1

Photorespiration/Glyoxylate Degredation
1. Oxalate decarboxylase (OXADC), EC 4.1.1.2
   H+ + Oxalate → CO2 + Formate  (cytosol)
   Genes: WP_091141347.1

Folate biosynthesis
1. PABB, EC 2.6.1.85
   Chorismate + Ammonium → 4-amino-4-deoxychorismate + H2O  (cytosol)
   Genes: WP_091140715.1

Aromatic Acid Breakdown
1. Phenylacetic acid transport via outer membrane porin (PACt1)
   Phenylacetic acid [extracellular space] ⇌ Phenylacetic acid [periplasm]
   Genes: WP_091141336.1

Gluconeogenesis
1. Pyruvate dehydrogenase (lipoamide) (PDHa), EC 1.2.4.1
   H+ + Pyruvate + Lipoamide → CO2 + S-Acetyldihydrolipoamide  (cytosol)
   Genes: WP_091140735.1
2. Pyruvate dehydrogenase (dihydrolipoamide) reversible (PDHbr), EC 2.3.1.12
   CoA + S-Acetyldihydrolipoamide ⇌ Acetyl-CoA + Dihydrolipoamide  (cytosol)

Phenylalanine metabolism
1. Phenylacetyl-CoA oxygenase/reductase (PHACOAOR)
   H2 + O2 + Phenylacetyl-CoA → 1,2-Dihydroxy-1,2-dihydrophenylacetyl-CoA  (cytosol)

Respiration
1. Polyphosphate kinase (PPK2r)
   ATP + Diphosphate → ADP + Inorganic triphosphate  (cytosol)
   Genes: WP_091140697.1 or WP_091140878.1
2. Polyphosphate kinase (PPKr)
   ATP + Phosphate → ADP + Diphosphate  (cytosol)
   Genes: WP_091140697.1 or WP_091140878.1

Alternate Carbon source
1. Raffinose hydrolase (RAFHpp), EC 3.2.1.26
   H2O + Raffinose → D-Fructose + Melibiose  (periplasm)

Lipopolysaccharide biosynthesis
1. DTDP-4-dehydrorhamnose reductase (TDPDRRr), EC 1.1.1.133
   DTDP-L-rhamnose + NADP+ ⇌ DTDP-4-dehydro-6-deoxy-L-mannose + H+ + NADPH  (cytosol)
   Genes: WP_091144762.1

Cofactor and Prosthetic Group Metabolism
1. Hydrogen peroxide reductase (thioredoxin) (THIORDXi), EC 1.11.1.16
   Hydrogen peroxide + Reduced thioredoxin → 2 H2O + Oxidized thioredoxin  (cytosol)
   Genes: WP_091141677.1 and WP_091144222.1

UREA CYCLE
1. Urease (UREA), EC 3.5.1.5
   2 H+ + H2O + Urea → CO2 + 2 Ammonium  (cytosol)